Organism: Thiomicrospira cyclica ALM1, genome GCF_000214825.1 (Gammaproteobacteria); 2 of 24 orthologous groups of one pathway present.

- CysG, Uroporphyrinogen-III C-methyltransferase (COG0007; EC 2.1.1.107): THICY_RS04060 (WP_013835336.1, 474 aa)
  uroporphyrinogen III + 2 S-adenosyl-L-methionine = precorrin-2 + 2 S-adenosyl-L-homocysteine + H(+)
- BtuR, ATP:corrinoid adenosyltransferase (COG2109; EC 2.5.1.17): THICY_RS02910 (WP_013835125.1, 202 aa)
  (1) 2 cob(II)alamin + reduced [electron-transfer flavoprotein] + 2 ATP = 2 adenosylcob(III)alamin + 2 triphosphate + oxidized [electron-transfer flavoprotein] + 3 H(+). (2) 2 cob(II)yrinate a,c diamide + reduced [electron-transfer flavoprotein] + 2 ATP = 2 adenosylcob(III)yrinate a,c-diamide + 2 triphosphate + oxidized [electron-transfer flavoprotein] + 3 H(+)
Not found in this genome: CobF (COG2243), CobJ (COG1010), CobM (COG2875), CobK (COG2099), CobL (COG2241), CobL (COG2242), CobH (COG2082), CobB (COG1797), CobN (COG1429), CobT2 (COG4547), PduO (COG2096), CobQ (COG1492), CbiB (COG1270), CobY (COG2266), CobU (COG2087), CobS (COG0368), CbiK (COG4822), SirB (COG2138), CbiG (COG2073), CbiD (COG1903), CobT (COG2038), CbiZ (COG1865)

Pathway or system: Cobalamine/B12 biosynthesis.
